MapMan bin: Nucleotide metabolism > purines > phosphotransfers
Species: Vanilla planifolia
Database: MapMan bin assignment (PLAZA 5.0)
Identifier: 6.1.4
Parent bin: Nucleotide metabolism > purines
Child terms with annotated genes: Nucleotide metabolism > purines > phosphotransfers > adenylate kinase (8); Nucleotide metabolism > purines > phosphotransfers > guanylate kinase (3)

Nucleotide metabolism > purines > phosphotransfers > adenylate kinase (8):
- HPP92_003741
- HPP92_003780
- HPP92_003781
- HPP92_005417
- HPP92_020778
- HPP92_023203
- HPP92_024231
- HPP92_024249

Nucleotide metabolism > purines > phosphotransfers > guanylate kinase (3):
HPP92_024480, HPP92_012442, HPP92_014270
